AGORA2 Candidatus Dorea massiliensis AP6: Galactose metabolism
Organism: Candidatus Dorea massiliensis AP6
5 reactions and 11 genes.

reaction | equation | compartment | EC | gene rule | PMID
GALK: Galactokinase | ATP + D-Galactose -> ADP + D-galactopyranose 1-phosphate + H+ | cytosol | 2.7.1.6 | BN347_RS15295 | -
GALT: Galactose-1-Phosphate Uridylyltransferase | D-galactopyranose 1-phosphate + H+ + UTP <-> Diphosphate + UDP-D-galactose(2-) | cytosol | 2.7.7.10, 2.7.7.64 | BN347_RS05060 or BN347_RS15290 | -
UDPG4E: UDPglucose 4-Epimerase | UDPglucose <-> UDP-D-galactose(2-) | cytosol | 5.1.3.2 | BN347_RS05640 or BN347_RS05615 or BN347_RS05595 or BN347_RS05590 or BN347_RS05535 | -
GALU: UTP-Glucose-1-Phosphate Uridylyltransferase | D-Glucose 1-phosphate + H+ + UTP <-> Diphosphate + UDPglucose | cytosol | 2.7.7.9 | BN347_RS05505 or BN347_RS12765 | -
TGBPA: Tagatose-bisphosphate aldolase | D-Tagatose 1,6-biphosphate <-> Dihydroxyacetone phosphate + Glyceraldehyde 3-phosphate | cytosol | 4.1.2.40 | BN347_RS00530 | -

Genes: BN347_RS15295, BN347_RS05060, BN347_RS15290, BN347_RS05505, BN347_RS12765, BN347_RS00530, BN347_RS05640, BN347_RS05615, BN347_RS05595, BN347_RS05590, BN347_RS05535